Organism: Fusarium kuroshium. Proteins placed by automatic annotation (unreviewed entries).

Sub-pathway: malonyl-CoA from acetyl-CoA
Step 1 of 1: biotin carboxylase (EC 6.3.4.14); acetyl-CoA carboxylase (EC 6.4.1.2). Genes: CDV36_001379 (A0A3M2SMZ1)
  N(6)-biotinyl-L-lysyl-[protein] + hydrogencarbonate + ATP = N(6)-carboxybiotinyl-L-lysyl-[protein] + ADP + phosphate + H(+) [RHEA:13501]
  hydrogencarbonate + acetyl-CoA + ATP = malonyl-CoA + ADP + phosphate + H(+) [RHEA:11308]

Pathway: malonyl-CoA biosynthesis (lipid metabolism) in Fusarium kuroshium.
